XMP biosynthesis via salvage pathway in Prodigiosinella confusarubida

Class: Purine metabolism. Proteins placed by automatic annotation (unreviewed entries).

Sub-pathway: XMP from xanthine
Step 1 of 1: xanthine phosphoribosyltransferase (EC 2.4.2.22); hypoxanthine phosphoribosyltransferase (EC 2.4.2.8). Genes: gpt (Ser39006_007660, A0A2I5THL9)
  XMP + diphosphate = xanthine + 5-phospho-alpha-D-ribose 1-diphosphate [RHEA:10800]
  IMP + diphosphate = hypoxanthine + 5-phospho-alpha-D-ribose 1-diphosphate [RHEA:17973]
  GMP + diphosphate = guanine + 5-phospho-alpha-D-ribose 1-diphosphate [RHEA:25424]
